# Protein translocation > peroxisome > importomer translocation system > receptor polyubiquitination system > component Pex2

Organism: Solanum lycopersicum
Source: MapMan bin assignment (PLAZA 5.0)

Genes assigned to this bin (1):
- LOC101251298 (peroxisome biogenesis protein 2)

Identifier: 23.4.1.4.1
Parent bin: Protein translocation > peroxisome > importomer translocation system > receptor polyubiquitination system
